Nitrate reduction (assimilation) in Paraburkholderia dioscoreae

Class: Nitrogen metabolism. Proteins placed by automatic annotation (unreviewed entries).

Other members. Genes: nasD (PDMSB3_2111, A0A5Q4YT60)
